AGORA2 Enterobacter lignolyticus SCF1: genome-scale metabolic model of Enterobacter lignolyticus SCF1 (version 2.01)
AGORA2 reconstructs the metabolism of human-associated microbes: drafts from KBase/ModelSEED refined with the DEMETER pipeline (Heinken et al. 2023, PMID 36658342).

The model has 1911 reactions, 1581 metabolites and 1028 genes. Metabolites by compartment: cytosol 1195, extracellular space 193, periplasm 193.

Subsystems (reactions, genes):
- Transport, periplasmatic: 416, 0
- Exchange/demand reaction: 211, 103
- Glycerophospholipid metabolism: 189, 24
- Fatty acid synthesis: 119, 10
- Nucleotide interconversion: 77, 52
- Cell wall biosynthesis: 48, 27
- Arginine and proline metabolism: 41, 42
- Glycolysis/gluconeogenesis: 34, 46
- Valine, leucine, and isoleucine metabolism: 33, 36
- Vitamin B12 metabolism: 32, 36
- Lipopolysaccharide biosynthesis: 30, 19
- Pentose phosphate pathway: 28, 33
- Pyruvate metabolism: 25, 46
- Ubiquinone and other terpenoid-quinone biosynthesis: 24, 18
- Citric acid cycle: 24, 38
- Methionine and cysteine metabolism: 24, 31
- Reactions with no subsystem: 24, 11
- Folate metabolism: 23, 21
- Pyrimidine synthesis: 23, 19
- Glycine, serine, alanine, and threonine metabolism: 21, 30
- Pentose and glucuronate interconversions: 18, 20
- Peptide metabolism: 18, 8
- NAD metabolism: 18, 17
- Biotin metabolism: 17, 9
- Histidine metabolism: 17, 17
- Fructose and mannose metabolism: 17, 17
- Starch and sucrose metabolism: 16, 13
- Tyrosine metabolism: 15, 21
- Terpenoid backbone biosynthesis: 15, 9
- Vitamin B6 metabolism: 14, 17
- Purine synthesis: 13, 14
- Thiamine metabolism: 13, 14
- Vitamin B2 metabolism: 13, 12
- Phenylalanine metabolism: 13, 24
- Glyoxylate and dicarboxylate metabolism: 13, 19
- Propanoate metabolism: 12, 22
- Purine catabolism: 12, 15
- CoA synthesis: 12, 10
- Aminosugar metabolism: 12, 15
- Pyrimidine catabolism: 12, 7
- Lysine metabolism: 11, 15
- Glutamate metabolism: 11, 14
- Drug metabolism: 10, 3
- Tryptophan metabolism: 10, 15
- Fatty acid oxidation: 10, 9
- Alanine and aspartate metabolism: 10, 21
- Inositol phosphate metabolism: 9, 6
- Heme synthesis: 9, 8
- Galactose metabolism: 9, 11
- Butanoate metabolism: 8, 9
- Glutathione metabolism: 8, 13
- Urea cycle: 7, 10
- Sulfur metabolism: 7, 9
- Nitrogen metabolism: 5, 2
- Unassigned: 5, 5
- Beta-alanine metabolism: 4, 4
- Nucleotide salvage pathway: 4, 4
- Others: 4, 4
- Cholesterol metabolism: 4, 3
- Tetrahydrobiopterin metabolism: 3, 2
- Plant polysaccharide degradation: 3, 1
- ROS detoxification: 3, 5
- Biosynthesis of siderophore group nonribosomal peptides: 2, 3
- Nucleotide sugar metabolism: 2, 4
- tRNA Charging: 2, 2
- Selenoamino acid metabolism: 2, 2
- Carbon fixation pathways in prokaryotes: 1, 2
- Methane metabolism: 1, 1
- Phosphonate and phosphinate metabolism: 1, 1
- Ascorbate and aldarate metabolism: 1, 1
- Aminobenzoate degradation: 1, 2
- Transport, extracellular: 1, 0
- Benzoate degradation: 1, 1
- Heparan sulfate degradation: 1, 2
- Miscellaneous: 1, 2
- Aminophosphonate metabolism: 1, 1
- Oxidative phosphorylation: 1, 1
- Lipoate metabolism: 1, 2
- Naphthalene degradation: 1, 2